# C5-Branched dibasic acid metabolism - Flavobacterium endoglycinae
KEGG pathway fen00660
Organism: Flavobacterium endoglycinae (Prokaryotes > Bacteria > Bacteroidota > Flavobacterium)
Derived from the reference map by orthology, which does not show that the pathway is active here.
Class: Metabolism > Carbohydrate metabolism

## Isoleucine biosynthesis, pyruvate => 2-oxobutanoate (module M00535, complete in this genome)
1) Pyruvate => (R)-2-Methylmalate. Acetyl-CoA + Pyruvate + H2O <=> (R)-2-Methylmalate + CoA (R07399, EC 2.3.3.21). Catalysed by (R)-citramalate synthase: J0383_09505.
2) (R)-2-Methylmalate <=> 2-Methylmaleate. (R)-2-Methylmalate <=> 2-Methylmaleate + H2O (R03896, EC 4.2.1.35). Catalysed by 3-isopropylmalate/(R)-2-methylmalate dehydratase large subunit: leuC (J0383_09495); 3-isopropylmalate/(R)-2-methylmalate dehydratase small subunit: leuD (J0383_09500).
3) 2-Methylmaleate <=> D-erythro-3-Methylmalate. 2-Methylmaleate + H2O <=> D-erythro-3-Methylmalate (R03898, EC 4.2.1.35). Catalysed by 3-isopropylmalate/(R)-2-methylmalate dehydratase large subunit: leuC; 3-isopropylmalate/(R)-2-methylmalate dehydratase small subunit: leuD.
4) D-erythro-3-Methylmalate <=> 2-Oxobutanoate. 2-Oxobutanoate + CO2 + NADH + H+ <=> D-erythro-3-Methylmalate + NAD+ (R00994, EC 1.1.1.85). Catalysed by 3-isopropylmalate dehydrogenase: leuB (J0383_09510), leuB (J0383_23060).

## Further reactions
  Pyruvate => (S)-2-Acetolactate. (S)-2-Acetolactate + CO2 <=> 2 Pyruvate (R00226, EC 2.2.1.6). Catalysed by acetolactate synthase I/II/III large subunit: ilvB (J0383_23050); acetolactate synthase I/III small subunit: ilvN (J0383_23045).
  (S)-2-Acetolactate => (R)-Acetoin. (S)-2-Acetolactate <=> (R)-Acetoin + CO2 (R02948, EC 4.1.1.5). Catalysed by acetolactate decarboxylase: budA (J0383_06195).
  Itaconate <=> Itaconyl-CoA. ATP + Itaconate + CoA <=> ADP + Orthophosphate + Itaconyl-CoA (R02404, EC 6.2.1.5). Catalysed by succinyl-CoA synthetase alpha subunit: sucD (J0383_23230); succinyl-CoA synthetase beta subunit: sucC (J0383_04415).

## Modules complete in this genome
  Isoleucine biosynthesis, pyruvate => 2-oxobutanoate (M00535)
